phaeogem Ectocarpus subulatus: ergosterol biosynthesis I
Organism: Ectocarpus subulatus
3 reactions and 5 genes.

- zymosterol + S-adenosyl-L-methionine -> H+ + S-adenosyl-L-homocysteine + fecosterol in the cytosol. S-Adenosyl-L-methionine:zymosterol C-methyltransferase, encoded by (EsuBft48_11) or (EsuBft48_29).
- fecosterol <-> episterol in the cytosol. cholestenol delta-isomerase, encoded by EsuBft122_14.
- episterol + dioxygen + 2 a ferrocytochrome b5 + 2 H+ -> ergosta-5,7,24(28)-trien-3β-ol + 2 H2O + 2 a ferricytochrome b5 in the cytosol. C-5 sterol desaturase, encoded by (EsuBft81_13) or (EsuBft315_8).